Organism: Thermoanaerobacterium aotearoense SCUT27. Proteins placed by automatic annotation (unreviewed entries).

Sub-pathway: L-seryl-tRNA(Sec) from L-serine and tRNA(Sec)
Step 1 of 1: serine--tRNA ligase (EC 6.1.1.11). Genes: serS (V518_0110, W9EJ08)
  tRNA(Sec) + L-serine + ATP = L-seryl-tRNA(Sec) + AMP + diphosphate + H(+) [RHEA:42580]
  tRNA(Ser) + L-serine + ATP = L-seryl-tRNA(Ser) + AMP + diphosphate + H(+) [RHEA:12292]

Pathway: selenocysteinyl-tRNA(Sec) biosynthesis (aminoacyl-trna biosynthesis) in Thermoanaerobacterium aotearoense SCUT27.
